L-proline biosynthesis in Colletotrichum nymphaeae SA-01

Class: Amino-acid biosynthesis. Proteins placed by automatic annotation (unreviewed entries).

Sub-pathway: L-glutamate 5-semialdehyde from L-glutamate
Step 2 of 2: glutamate-5-semialdehyde dehydrogenase (EC 1.2.1.41). Genes: CNYM01_10913 (A0A135TG92)
  L-glutamate 5-semialdehyde + phosphate + NADP(+) = L-glutamyl 5-phosphate + NADPH + H(+) [RHEA:19541]

Sub-pathway: L-glutamate 5-semialdehyde from L-ornithine
Step 1 of 1: ornithine aminotransferase (EC 2.6.1.13). Genes: CNYM01_00463 (A0A135TVQ1), CNYM01_13208 (A0A135UVT4)
  a 2-oxocarboxylate + L-ornithine = L-glutamate 5-semialdehyde + an L-alpha-amino acid [RHEA:13877]

Sub-pathway: L-proline from L-glutamate 5-semialdehyde
Step 1 of 1: pyrroline-5-carboxylate reductase (EC 1.5.1.2). Genes: CNYM01_05039 (A0A135TDN3), CNYM01_03296 (A0A135TQI4)
  L-proline + NADP(+) = (S)-1-pyrroline-5-carboxylate + NADPH + 2 H(+) [RHEA:14109]
